Organism: Mus musculus
Source: Rat Genome Database Pathway Ontology annotations
Evidence codes: IEA electronic annotation

Genes annotated directly: IEA from KEGG (146):
Actn1, Actn2, Actn3, Actn4, C1qa, C1qb, C1qc, C1s1, C1s2, C2, C3, C4b, C6, C7, C8a, C8b, C8g, C9, Cd28, Cd40, Cd40lg, Cd80, Cd86, Ctsg, Elane,
Fcgr1, Fcgr2b, Fcgr3, Fcgr4, Gm10257, Gm12271, Gm6132, Gm6421, Gm6749, Grin2a, Grin2b, H2-Aa, H2-Ab1, H2-DMa, H2-DMb1, H2-DMb2, H2-Ea, H2-Eb1, H2-Oa, H2-Ob, H2ab1, H2ab2, H2ab3, H2ac1, H2ac10,
H2ac11, H2ac12, H2ac13, H2ac15, H2ac18, H2ac19, H2ac20, H2ac21, H2ac22, H2ac23, H2ac24, H2ac25, H2ac4, H2ac6, H2ac7, H2ac8, H2aj, H2al1a, H2al1b, H2al1c, H2al1d, H2al1e, H2al1f, H2al1g, H2al1h,
H2al1i, H2al1j, H2al1k, H2al1m, H2al1n, H2al1o, H2al2a, H2al2b, H2al2c, H2ax, H2az1, H2az2, H2bc1, H2bc11, H2bc12, H2bc13, H2bc14, H2bc15, H2bc18, H2bc21, H2bc22, H2bc23, H2bc24, H2bc26, H2bc27,
H2bc3, H2bc4, H2bc6, H2bc7, H2bc8, H2bc9, H2bl1, H3c1, H3c10, H3c11, H3c13, H3c14, H3c2, H3c3, H3c4, H3c6, H3c7, H3c8, H3f3a, H3f3b, H3f3c, H3f5, H4c1, H4c11, H4c12,
H4c14, H4c16, H4c18, H4c2, H4c3, H4c4, H4c6, H4c8, H4c9, Hc, Ifng, Il10, Macroh2a1, Macroh2a2, Ro60, Snrpb, Snrpd1, Snrpd3, Ssb, Tnf, Trim21

Pathway: systemic lupus erythematosus pathway
Systemic lupus erythematosus (SLE) is an autoimmune condition that can affect many parts of the body and which, although treatable, does not have a cure. Activation of complement and deregulations of immune regulatory and signaling pathways contribute in ways that are incompletely understood.
Identifier: PW:0001023
Synonyms: SLE pathway
Parent terms: is a immune system disease pathway
